One subsystem of AGORA2 Brevibacillus borstelensis AK1, a genome-scale metabolic model of Brevibacillus borstelensis AK1, version 2.01: 4 reactions and 4 genes.

1. Adenine Phosphoribosyltransferase, EC 2.4.2.7, 2.4.2.8
   Adenine + 5-Phospho-alpha-D-ribose 1-diphosphate => AMP + Diphosphate  (cytosol)
   Genes: g.31926.CDS.882
   Rhea 16612; KEGG R00190; MetaNetX MNXR95482

2. Guanine Phosphoribosyltransferase, EC 2.4.2.22, 2.4.2.7, 2.4.2.8
   Guanine + 5-Phospho-alpha-D-ribose 1-diphosphate => GMP + Diphosphate  (cytosol)
   Genes: g.31926.CDS.3873
   Rhea 25427; KEGG R01229; MetaNetX MNXR100409

3. Hypoxanthine Phosphoribosyltransferase (Hypoxanthine), EC 2.4.2.8
   Hypoxanthine + 5-Phospho-alpha-D-ribose 1-diphosphate => IMP + Diphosphate  (cytosol)
   Genes: g.31926.CDS.3873
   Rhea 17976; KEGG R01132; MetaNetX MNXR100752

4. uracil phosphoribosyltransferase, EC 2.4.2.9
   5-Phospho-alpha-D-ribose 1-diphosphate + uracil => Diphosphate + UMP  (cytosol)
   Genes: g.31926.CDS.732 and (g.31926.CDS.2662 or g.31926.CDS.732)
   KEGG R00966; MetaNetX MNXR105142

Genes: g.31926.CDS.882, g.31926.CDS.3873, g.31926.CDS.732, g.31926.CDS.2662

Subsystem: Nucleotide salvage pathway